One subsystem of AGORA2 Bifidobacterium thermacidophilum subsp thermacidophilum DSM 15837, a genome-scale metabolic model of Bifidobacterium thermacidophilum subsp thermacidophilum DSM 15837, version 2.01: 16 reactions and 13 genes.

1. Sedoheptulose 1,7-bisphosphate D-glyceraldehyde-3-phosphate-lyase, EC 4.1.2.13
   Sedoheptulose 1,7-bisphosphate <-> Dihydroxyacetone phosphate + D-Erythrose 4-phosphate  (cytosol)
   Genes: g.239981.CDS.1678

2. Transaldolase, EC 2.2.1.2
   Glyceraldehyde 3-phosphate + Sedoheptulose 7-phosphate <-> D-Erythrose 4-phosphate + D-Fructose 6-phosphate  (cytosol)
   Genes: g.239981.CDS.1125

3. Transketolase, EC 2.2.1.1
   D-Erythrose 4-phosphate + D-xylulose 5-phosphate(2-) <-> D-Fructose 6-phosphate + Glyceraldehyde 3-phosphate  (cytosol)
   Genes: g.239981.CDS.1689

4. phosphoketolase, EC 4.1.2.9
   hydrogenphosphate + D-xylulose 5-phosphate(2-) <-> Acetyl phosphate + Glyceraldehyde 3-phosphate + Water  (cytosol)

5. Transketolase, EC 2.2.1.1
   alpha-D-Ribose 5-phosphate + D-xylulose 5-phosphate(2-) <-> Glyceraldehyde 3-phosphate + Sedoheptulose 7-phosphate  (cytosol)
   Genes: g.239981.CDS.1689

6. beta-D-Glucose-6-phosphateNADP+ 1-oxoreductase, EC 1.1.1.49
   beta-D-glucose 6-phosphate + Nicotinamide adenine dinucleotide phosphate <-> 6-phospho-D-glucono-1,5-lactone + proton + Nicotinamide adenine dinucleotide phosphate - reduced  (cytosol)
   Genes: g.239981.CDS.1133

7. Glucose 6-Phosphate Dehydrogenase, EC 1.1.1.363, 1.1.1.49
   D-Glucose 6-phosphate + Nicotinamide adenine dinucleotide phosphate <-> 6-phospho-D-glucono-1,5-lactone + proton + Nicotinamide adenine dinucleotide phosphate - reduced  (cytosol)
   Genes: g.239981.CDS.1133

8. 6-Phosphogluconolactonase, EC 3.1.1.31
   6-phospho-D-glucono-1,5-lactone + Water -> 6-Phospho-D-gluconate + proton  (cytosol)
   Genes: g.239981.CDS.1348

9. Phosphogluconate Dehydrogenase, EC 1.1.1.351, 1.1.1.44
   6-Phospho-D-gluconate + Nicotinamide adenine dinucleotide phosphate -> Carbon dioxide + Nicotinamide adenine dinucleotide phosphate - reduced + D-ribulose 5-phosphate(2-)  (cytosol)
   Genes: g.239981.CDS.1223

10. Ribulose 5-Phosphate 3-Epimerase, EC 5.1.3.1
   D-ribulose 5-phosphate(2-) <-> D-xylulose 5-phosphate(2-)  (cytosol)
   Genes: g.239981.CDS.1034 or g.239981.CDS.1714

11. Ribose-5-Phosphate Isomerase, EC 5.3.1.6
   alpha-D-Ribose 5-phosphate <-> D-ribulose 5-phosphate(2-)  (cytosol)
   Genes: g.239981.CDS.973

12. phosphogluconate dehydrogenase, NAD-dependent
   6-Phospho-D-gluconate + Nicotinamide adenine dinucleotide -> Carbon dioxide + Nicotinamide adenine dinucleotide - reduced + D-ribulose 5-phosphate(2-)  (cytosol)
   Genes: g.239981.CDS.1223

13. Ribokinase, EC 2.7.1.15
   ATP + D-ribose -> ADP + proton + alpha-D-Ribose 5-phosphate  (cytosol)

14. Phosphoribosylpyrophosphate Synthetase, EC 2.7.6.1
   ATP + alpha-D-Ribose 5-phosphate <-> AMP + proton + 5-Phospho-alpha-D-ribose 1-diphosphate  (cytosol)
   Genes: g.239981.CDS.1436 or g.239981.CDS.665

15. D-Ribulokinase, EC 2.7.1.47
   ATP + D-ribulose -> ADP + proton + D-ribulose 5-phosphate(2-)  (cytosol)
   Genes: g.239981.CDS.1646 or g.239981.CDS.1690

16. L-ribulokinase (L-ribulose), EC 2.7.1.16
   ATP + L-Ribulose -> ADP + proton + L-Ribulose 5-phosphate  (cytosol)
   Genes: g.239981.CDS.1646

Subsystem: Pentose phosphate pathway